A KEGG organism pathway
Organism: Dysosmobacter welbionis (Prokaryotes > Bacteria > Clostridia > Dysosmobacter)
The steps and any description are KEGG's general ones. This genome's genes are matched to them by orthology.

Reaction sequence 1
1) 5-(2-Hydroxyethyl)-4-methylthiazole => 4-Methyl-5-(2-phosphooxyethyl)thiazole. ATP + 5-(2-Hydroxyethyl)-4-methylthiazole <=> ADP + 4-Methyl-5-(2-phosphooxyethyl)thiazole (R04448, EC 2.7.1.50). Catalysed by hydroxyethylthiazole kinase: thiM (EIO64_10425).
2) New starting compound: 4-Amino-5-hydroxymethyl-2-methylpyrimidine => 4-Amino-2-methyl-5-(phosphooxymethyl)pyrimidine. ATP + 4-Amino-5-hydroxymethyl-2-methylpyrimidine <=> ADP + 4-Amino-2-methyl-5-(phosphooxymethyl)pyrimidine (R03471, EC 2.7.1.49). Catalysed by hydroxymethylpyrimidine/phosphomethylpyrimidine kinase: thiD (EIO64_10495).
3) 4-Amino-2-methyl-5-(phosphooxymethyl)pyrimidine => 4-Amino-5-hydroxymethyl-2-methylpyrimidine diphosphate. ATP + 4-Amino-2-methyl-5-(phosphooxymethyl)pyrimidine <=> ADP + 4-Amino-5-hydroxymethyl-2-methylpyrimidine diphosphate (R04509, EC 2.7.4.7). Catalysed by hydroxymethylpyrimidine/phosphomethylpyrimidine kinase: thiD.
4) 4-Amino-5-hydroxymethyl-2-methylpyrimidine diphosphate + 4-Methyl-5-(2-phosphooxyethyl)thiazole => Thiamin monophosphate. 4-Amino-5-hydroxymethyl-2-methylpyrimidine diphosphate + 4-Methyl-5-(2-phosphooxyethyl)thiazole <=> Diphosphate + Thiamin monophosphate (R03223, EC 2.5.1.3). Catalysed by thiamine-phosphate pyrophosphorylase: thiE (EIO64_10485).

Further reactions
- Adenylyl-[sulfur-carrier protein] => Thiocarboxy-[sulfur-carrier protein]. [Enzyme]-S-sulfanylcysteine + Adenylyl-[sulfur-carrier protein] + Reduced acceptor <=> AMP + Thiocarboxy-[sulfur-carrier protein] + [Enzyme]-cysteine + Acceptor (R07461, EC 2.8.1.4). Catalysed by tRNA uracil 4-sulfurtransferase: thiI (EIO64_09780).
- 4-Amino-5-hydroxymethyl-2-methylpyrimidine diphosphate + 2-(2-Carboxy-4-methylthiazol-5-yl)ethyl phosphate => Thiamin monophosphate. 4-Amino-5-hydroxymethyl-2-methylpyrimidine diphosphate + 2-(2-Carboxy-4-methylthiazol-5-yl)ethyl phosphate <=> Thiamin monophosphate + Diphosphate + CO2 (R10712, EC 2.5.1.3). Catalysed by thiamine-phosphate pyrophosphorylase: thiE.
- Thiamin monophosphate => Thiamine. Thiamin monophosphate + H2O <=> Thiamine + Orthophosphate (R02135, EC 3.1.3.100). Catalysed by ribosome biogenesis GTPase / thiamine phosphate phosphatase: rsgA (EIO64_00325).
- Thiamine => Thiamin diphosphate. ATP + Thiamine <=> AMP + Thiamin diphosphate (R00619, EC 2.7.6.2). Catalysed by thiamine pyrophosphokinase: EIO64_14690.
- Thiamin diphosphate => Thiamin monophosphate. Thiamin diphosphate + H2O <=> Thiamin monophosphate + Orthophosphate (R00615, EC 3.6.1.-). Catalysed by ribosome biogenesis GTPase / thiamine phosphate phosphatase: rsgA.
- Thiamin diphosphate => Thiamin triphosphate. Thiamin diphosphate + ADP <=> Thiamin triphosphate + AMP (R11319, EC 2.7.4.3). Catalysed by adenylate kinase: EIO64_06095.
- Thiamine => 4-Amino-5-hydroxymethyl-2-methylpyrimidine + 5-(2-Hydroxyethyl)-4-methylthiazole. Thiamine + H2O <=> 4-Amino-5-hydroxymethyl-2-methylpyrimidine + 5-(2-Hydroxyethyl)-4-methylthiazole + H+ (R02133, EC 3.5.99.2). Catalysed by thiaminase (transcriptional activator TenA): tenA (EIO64_01180).
- 4-Amino-5-aminomethyl-2-methylpyrimidine => 4-Amino-5-hydroxymethyl-2-methylpyrimidine. 4-Amino-5-aminomethyl-2-methylpyrimidine + H2O <=> 4-Amino-5-hydroxymethyl-2-methylpyrimidine + Ammonia (R09993, EC 3.5.99.2). Catalysed by thiaminase (transcriptional activator TenA): tenA.
- D-Glyceraldehyde 3-phosphate + Pyruvate => 1-Deoxy-D-xylulose 5-phosphate. Pyruvate + D-Glyceraldehyde 3-phosphate <=> 1-Deoxy-D-xylulose 5-phosphate + CO2 (R05636, EC 2.2.1.7). Catalysed by 1-deoxy-D-xylulose-5-phosphate synthase: dxs (EIO64_17930).
- [Enzyme]-cysteine + L-Cysteine => [Enzyme]-S-sulfanylcysteine. [Enzyme]-cysteine + L-Cysteine <=> [Enzyme]-S-sulfanylcysteine + L-Alanine (R07460, EC 2.8.1.7). Catalysed by cysteine desulfurase: EIO64_13075, EIO64_14170.

Name of this pathway: Thiamine metabolism - Dysosmobacter welbionis
KEGG pathway obj00730
Class: Metabolism > Metabolism of cofactors and vitamins

Modules complete in this genome
- Thiamine salvage pathway, HMP/HET => TMP (M00899)
